Organism: Candidatus Competibacter denitrificans Run_A_D11. Proteins placed by automatic annotation (unreviewed entries).

Member: phosphoenolpyruvate carboxykinase (GTP) (EC 4.1.1.32). Genes: pckG (BN873_210001, W6M7T0)
  oxaloacetate + GTP = phosphoenolpyruvate + GDP + CO2 [RHEA:10388]
Member: glucose-6-phosphate isomerase (EC 5.3.1.9). Genes: pgi (BN873_210061, W6M7Y2)
  alpha-D-glucose 6-phosphate = beta-D-fructose 6-phosphate [RHEA:11816]
Member: triose-phosphate isomerase (EC 5.3.1.1). Genes: tpiA (BN873_380101, W6M950)
  D-glyceraldehyde 3-phosphate = dihydroxyacetone phosphate [RHEA:18585]

Pathway: gluconeogenesis (carbohydrate biosynthesis) in Candidatus Competibacter denitrificans Run_A_D11.
